Pathway: beta-Alanine metabolism - Nyctereutes procyonoides (raccoon dog)
KEGG pathway npo00410
Organism: Nyctereutes procyonoides (raccoon dog) (Eukaryotes > Animals > Mammals > Carnivora)
Derived from the reference map by orthology, which does not show that the pathway is active here.
Class: Metabolism > Metabolism of other amino acids

Pyrimidine degradation, uracil => beta-alanine, thymine => 3-aminoisobutanoate (module M00046, complete in this genome)
1. Uracil <=> 5,6-Dihydrouracil. 5,6-Dihydrouracil + NADP+ <=> Uracil + NADPH + H+ (R00978, EC 1.3.1.2). Catalysed by dihydropyrimidine dehydrogenase (NADP+): DPYD (129519484).
2. 5,6-Dihydrouracil <=> 3-Ureidopropionate. 5,6-Dihydrouracil + H2O <=> 3-Ureidopropionate (R02269, EC 3.5.2.2). Catalysed by dihydropyrimidinase: DPYS (129502476).
3. 3-Ureidopropionate <=> beta-Alanine. 3-Ureidopropionate + H2O <=> beta-Alanine + CO2 + Ammonia (R00905, EC 3.5.1.6). Catalysed by beta-ureidopropionase: UPB1 (129508050).
4. New starting compound: Thymine => (R)-5,6-Dihydrothymine. (R)-5,6-Dihydrothymine + NADP+ <=> Thymine + NADPH + H+ (R01415, EC 1.3.1.2). Catalysed by dihydropyrimidine dehydrogenase (NADP+): DPYD.
5. (R)-5,6-Dihydrothymine => (R)-3-Ureidoisobutyrate. (R)-5,6-Dihydrothymine + H2O <=> (R)-3-Ureidoisobutyrate (R03055, EC 3.5.2.2). Catalysed by dihydropyrimidinase: DPYS.
6. (R)-3-Ureidoisobutyrate => (R)-3-Amino-2-methylpropanoate. (R)-3-Ureidoisobutyrate + H2O <=> (R)-3-Amino-2-methylpropanoate + CO2 + Ammonia (R04666, EC 3.5.1.6). Catalysed by beta-ureidopropionase: UPB1.

Malonate semialdehyde pathway, propanoyl-CoA => acetyl-CoA (module M00013, partly present)
1. Propanoyl-CoA <=> Propenoyl-CoA. Electron-transferring flavoprotein + Propanoyl-CoA <=> Reduced electron-transferring flavoprotein + Propenoyl-CoA (R04432, EC 1.3.8.1). Catalysed by butyryl-CoA dehydrogenase: ACADS (129507566). Alternatively: Propanoyl-CoA + Oxygen <=> Propenoyl-CoA + Hydrogen peroxide (R12356, EC 1.3.3.6). Catalysed by acyl-CoA oxidase: ACOX1 (129505875), ACOX3 (129510119).
2. Propenoyl-CoA <=> 3-Hydroxypropionyl-CoA. 3-Hydroxypropionyl-CoA <=> Propenoyl-CoA + H2O (R03045, EC 4.2.1.17). Catalysed by enoyl-CoA hydratase: ECHS1 (129493883); enoyl-CoA hydratase / 3-hydroxyacyl-CoA dehydrogenase / 3,2-trans-enoyl-CoA isomerase: EHHADH (129498716); enoyl-CoA hydratase / long-chain 3-hydroxyacyl-CoA dehydrogenase: HADHA (129510827).
3. 3-Hydroxypropionyl-CoA <=> 3-Hydroxypropanoate. 3-Hydroxypropanoate + CoA <=> 3-Hydroxypropionyl-CoA + H2O (R03158, EC 3.1.2.4). Catalysed by 3-hydroxyisobutyryl-CoA hydrolase: HIBCH (129522908).
4. 3-Hydroxypropanoate <=> 3-Oxopropanoate. Reaction R01608. No gene is listed for this step.
5. 3-Oxopropanoate => Acetyl-CoA. 3-Oxopropanoate + CoA + NAD+ <=> Acetyl-CoA + CO2 + NADH + H+ (R00705, EC 1.2.1.18, 1.2.1.27). Catalysed by malonate-semialdehyde dehydrogenase (acetylating) / methylmalonate-semialdehyde dehydrogenase: ALDH6A1 (129496153). Alternatively: 3-Oxopropanoate + CoA + NADP+ <=> Acetyl-CoA + CO2 + NADPH + H+ (R00706, EC 1.2.1.18). Catalysed by malonate-semialdehyde dehydrogenase (acetylating) / methylmalonate-semialdehyde dehydrogenase: ALDH6A1.

Further reactions
beta-Alanine <=> 3-Oxopropanoate. beta-Alanine + 2-Oxoglutarate <=> 3-Oxopropanoate + L-Glutamate (R00908, EC 2.6.1.19). Catalysed by 4-aminobutyrate aminotransferase / (S)-3-amino-2-methylpropionate transaminase: ABAT (129520173).
beta-Alanine <=> beta-Alanyl-L-lysine. ATP + L-Lysine + beta-Alanine <=> ADP + Orthophosphate + beta-Alanyl-L-lysine (R00910, EC 6.3.2.11). Catalysed by carnosine synthase: CARNS1 (129503142).
beta-Alanine => beta-Alanyl-L-arginine. ATP + L-Arginine + beta-Alanine <=> ADP + Orthophosphate + beta-Alanyl-L-arginine (R00912, EC 6.3.2.11). Catalysed by carnosine synthase: CARNS1.
beta-Alanine => Carnosine. ATP + L-Histidine + beta-Alanine <=> ADP + Orthophosphate + Carnosine (R01164, EC 6.3.2.11). Catalysed by carnosine synthase: CARNS1.
Carnosine => beta-Alanine + L-Histidine. Carnosine + H2O <=> beta-Alanine + L-Histidine (R01166, EC 3.4.13.18, 3.4.13.20). Catalysed by beta-Ala-His dipeptidase: 129495407, 129514441; cytosolic nonspecific dipeptidase: 129495536, 129514581.
beta-Alanine => beta-Alanyl-N(pi)-methyl-L-histidine. ATP + N(pi)-Methyl-L-histidine + beta-Alanine <=> ADP + Orthophosphate + beta-Alanyl-N(pi)-methyl-L-histidine (R03286, EC 6.3.2.11). Catalysed by carnosine synthase: CARNS1.
beta-Alanyl-N(pi)-methyl-L-histidine => beta-Alanine. beta-Alanyl-N(pi)-methyl-L-histidine + H2O <=> beta-Alanine + N(pi)-Methyl-L-histidine (R03288, EC 3.4.13.20). Catalysed by beta-Ala-His dipeptidase: 129495407, 129514441.
L-Aspartate => beta-Alanine. L-Aspartate <=> beta-Alanine + CO2 (R00489, EC 4.1.1.11, 4.1.1.15). Catalysed by glutamate decarboxylase: 129495458, GAD1 (129498677), GAD2 (129513324), 129514495; sulfinoalanine decarboxylase / aspartate 1-decarboxylase: GADL1 (129506896), CSAD (129517202).
Malonyl-CoA => Acetyl-CoA. Malonyl-CoA <=> Acetyl-CoA + CO2 (R00233, EC 4.1.1.9). Catalysed by malonyl-CoA decarboxylase: MLYCD (129496731).
Spermine => Spermidine + 3-Aminopropanal. Spermine + Oxygen + H2O <=> Spermidine + 3-Aminopropanal + Hydrogen peroxide (R09076, EC 1.5.3.16). Catalysed by spermine oxidase: SMOX (129494722).
3-Aminopropanal => beta-Alanine. 3-Aminopropanal + NAD+ + H2O <=> beta-Alanine + NADH + H+ (R00904, EC 1.2.1.3, 1.2.1.5). Catalysed by aldehyde dehydrogenase (NAD+): ALDH2 (129508360), ALDH1B1 (129494676), ALDH3A2 (129496766), ALDH16A1 (129500681); aldehyde dehydrogenase (NAD(P)+): 129502882, ALDH3B1 (129503219), ALDH3A1 (129496767); aldehyde dehydrogenase family 9 member A1: ALDH9A1 (129515354); aldehyde dehydrogenase family 7 member A1: ALDH7A1 (129495124).
4-Aminobutyraldehyde => 4-Aminobutanoate. 4-Aminobutyraldehyde + NAD+ + H2O <=> 4-Aminobutanoate + NADH + H+ (R02549, EC 1.2.1.3). Catalysed by aldehyde dehydrogenase (NAD+): ALDH2, ALDH1B1, ALDH3A2, ALDH16A1; aldehyde dehydrogenase family 9 member A1: ALDH9A1; aldehyde dehydrogenase family 7 member A1: ALDH7A1.
1,3-Diaminopropane => 3-Aminopropanal. 1,3-Diaminopropane + Oxygen + H2O <=> 3-Aminopropanal + Ammonia + Hydrogen peroxide (R03139, EC 1.4.3.21). Catalysed by primary-amine oxidase: 129512067, 129512088, AOC2 (129512307).

Compounds on the reference map, across all species
Acetyl-CoA; L-Aspartate; Malonyl-CoA; beta-Alanine; Propanoyl-CoA; Uracil; L-Histidine; 3-Oxopropanoate; Spermidine; 4-Aminobutanoate; Malonate; Carnosine; 5,6-Dihydrouracil; 4-Aminobutyraldehyde; Spermine; Propynoate; Pantothenate; Propenoyl-CoA; 1,3-Diaminopropane; 3-Hydroxypropanoate; N-Acetyl-beta-alanine; beta-Alanyl-N(pi)-methyl-L-histidine; beta-Alanyl-CoA; 3-Ureidopropionate; D-4'-Phosphopantothenate; Quinolinate; beta-Alanyl-L-arginine; beta-Alanyl-L-lysine; 3-Aminopropanal; 3-Hydroxypropionyl-CoA; beta-Nitropropanoate; 3-Aminopropiononitrile

Modules complete in this genome
Pyrimidine degradation, uracil => beta-alanine, thymine => 3-aminoisobutanoate (M00046)

Related pathways
Fatty acid biosynthesis; Pyrimidine metabolism; Alanine, aspartate and glutamate metabolism; Arginine and proline metabolism; Propanoate metabolism; Pantothenate and CoA biosynthesis
